Fatty acid biosynthesis in Diutina rugosa

Class: Lipid metabolism. Proteins placed by automatic annotation (unreviewed entries).

Member: very-long-chain (3R)-3-hydroxyacyl-CoA dehydratase (EC 4.2.1.134). Genes: DIURU_005122 (A0A642UES3), DIURU_005124 (A0A642UET3)
  a very-long-chain (3R)-3-hydroxyacyl-CoA = a very-long-chain (2E)-enoyl-CoA + H2O [RHEA:45812]
Member: very-long-chain 3-oxoacyl-CoA reductase (EC 1.1.1.330). Genes: DIURU_003547 (A0A642ULE6)
  a very-long-chain (3R)-3-hydroxyacyl-CoA + NADP(+) = a very-long-chain 3-oxoacyl-CoA + NADPH + H(+) [RHEA:48680]
Other members. Genes: DIURU_000952 (A0A642UVX6)
